# Integrated stress response (ISR) signaling pathway - Pseudomonas tussilaginis
KEGG pathway ptus04156
Organism: Pseudomonas tussilaginis (Prokaryotes > Bacteria > other Gammaproteobacteria > Pseudomonas)
Derived from the reference map by orthology, which does not show that the pathway is active here.
Only part of this genome's gene assignments is listed here.
Class: Cellular Processes > Cell growth and death

[Genes]
  dnaK (QC631_002810): molecular chaperone DnaK [K04043]
  groL (QC631_004140): chaperonin GroEL [K04077; EC 5.6.1.7]
